Organism: Slackia isoflavoniconvertens. Proteins placed by automatic annotation (unreviewed entries).

Sub-pathway: (R)-pantoate from 3-methyl-2-oxobutanoate
Step 1 of 2: 3-methyl-2-oxobutanoate hydroxymethyltransferase (EC 2.1.2.11). Genes: panB (DMP05_00320, A0A3N0IM89)
  (6R)-5,10-methylene-5,6,7,8-tetrahydrofolate + 3-methyl-2-oxobutanoate + H2O = 2-dehydropantoate + (6S)-5,6,7,8-tetrahydrofolate [RHEA:11824]
Step 2 of 2: 2-dehydropantoate 2-reductase (EC 1.1.1.169). Genes: DMP05_08965 (A0A3N0I7X5)
  (R)-pantoate + NADP(+) = 2-dehydropantoate + NADPH + H(+) [RHEA:16233]

Sub-pathway: beta-alanine from L-aspartate
Step 1 of 1: aspartate 1-decarboxylase (EC 4.1.1.11). Genes: panD (DMP05_00330, A0A369LQZ6)
  L-aspartate + H(+) = beta-alanine + CO2 [RHEA:19497]

Sub-pathway: (R)-pantothenate from (R)-pantoate and beta-alanine
Step 1 of 1: pantoate--beta-alanine ligase (AMP-forming) (EC 6.3.2.1). Genes: panC (DMP05_00325, A0A369LR76)
  (R)-pantoate + beta-alanine + ATP = (R)-pantothenate + AMP + diphosphate + H(+) [RHEA:10912]

Pathway: (R)-pantothenate biosynthesis (cofactor biosynthesis) in Slackia isoflavoniconvertens.
